DTTP biosynthesis in Bradyrhizobium australiense

Class: Pyrimidine metabolism. Proteins placed by automatic annotation (unreviewed entries).

Member: thymidylate synthase (EC 2.1.1.45). Genes: thyA (HCN58_20600, A0A7Y4GU01)
  dUMP + (6R)-5,10-methylene-5,6,7,8-tetrahydrofolate = 7,8-dihydrofolate + dTMP [RHEA:12104]
